Beta oxidation of unsaturated fatty acids (n-7) (mitochondrial) in Capra hircus
Subsystem of 9925 (GEMsforTrophicLevels), a genome-scale metabolic model of Capra hircus. It holds 17 reactions and 16 genes.

1. Medium-Chain Acyl Coenzyme A Dehydrogenase (HMR_3240), EC 1.3.8.7, 1.3.8.8, 1.3.8.9, 1.3.99.-
   (13Z)-eicosenoyl-CoA + FAD -> FADH2 + trans,cis-2,13-eicosadienoyl-CoA  (mitochondria)
   Genes: ACADL or LOC102190925 or LOC102179380 or ACAD9 or ACADVL

2. Enoyl Coenzyme A Hydratase (HMR_3241), EC 4.2.1.17
   H2O + trans,cis-2,13-eicosadienoyl-CoA -> 3(S)-hydroxy-13-cis-eicosenoyl-CoA  (mitochondria)
   Genes: ECHS1 and EHHADH and HADHA

3. 3-Hydroxyacyl Coenzyme A Dehydrogenase (HMR_3242), EC 1.1.1.35, 1.1.1.211
   3(S)-hydroxy-13-cis-eicosenoyl-CoA + NAD+ -> 3-oxo-13-cis-eicosenoyl-CoA + H+ + NADH  (mitochondria)
   Genes: (ENSCHIG00000007828 or HADH) and HSD17B10 and HADHA

4. Acetyl Coenzyme A C-Acyltransferase (HMR_3243), EC 2.3.1.16, 1.1.1.211
   3-oxo-13-cis-eicosenoyl-CoA + CoA -> acetyl-CoA + cis-vaccenoyl-CoA  (mitochondria)
   Genes: HADHA and ACAA2 and HADHB

5. Medium-Chain Acyl Coenzyme A Dehydrogenase (HMR_3244), EC 1.3.8.7, 1.3.8.8, 1.3.8.9, 1.3.99.-
   cis-vaccenoyl-CoA + FAD -> FADH2 + trans,cis-octadeca-2,11-dienoyl-CoA  (mitochondria)
   Genes: ACADL or LOC102190925 or LOC102179380 or ACAD9 or ACADVL

6. Enoyl Coenzyme A Hydratase (HMR_3245), EC 4.2.1.17
   H2O + trans,cis-octadeca-2,11-dienoyl-CoA -> (S)-3-hydroxy-11-cis-octadecenoyl-CoA  (mitochondria)
   Genes: ECHS1 and EHHADH and HADHA

7. 3-Hydroxyacyl Coenzyme A Dehydrogenase (HMR_3246), EC 1.1.1.35, 1.1.1.211
   (S)-3-hydroxy-11-cis-octadecenoyl-CoA + NAD+ -> 3-oxo-11-cis-octadecenoyl-CoA + H+ + NADH  (mitochondria)
   Genes: (ENSCHIG00000007828 or HADH) and HSD17B10 and HADHA

8. Acetyl Coenzyme A C-Acyltransferase (HMR_3247), EC 2.3.1.16, 1.1.1.211
   3-oxo-11-cis-octadecenoyl-CoA + CoA -> acetyl-CoA + palmitoleoyl-CoA  (mitochondria)
   Genes: HADHA and ACAA2 and HADHB

9. HMR_3250, EC 1.3.8.7, 1.3.8.8, 1.3.8.9, 1.3.99.-
   FAD + palmitoleoyl-CoA -> FADH2 + trans,cis-hexadeca-2,9-dienoyl-CoA  (mitochondria)
   Genes: ACADL or LOC102190925 or LOC102179380 or ACAD9 or ACADVL
   Evidence: PMID 1047780, 8973539, 11135616

10. HMR_3252, EC 4.2.1.17
   H2O + trans,cis-hexadeca-2,9-dienoyl-CoA -> (S)-3-hydroxypalmitoleoyl-CoA  (mitochondria)
   Genes: ECHS1 and EHHADH and HADHA
   Evidence: PMID 9920399, 10407780, 9568246, 7923814

11. HMR_3254, EC 1.1.1.35, 1.1.1.211
   (S)-3-hydroxypalmitoleoyl-CoA + NAD+ -> 3-oxopalmitoleoyl-CoA + H+ + NADH  (mitochondria)
   Genes: (ENSCHIG00000007828 or HADH) and HSD17B10 and HADHA
   Evidence: PMID 7923814, 8319713, 11427448, 9920399

12. HMR_3256, EC 2.3.1.16, 1.1.1.211
   3-oxopalmitoleoyl-CoA + CoA -> (7Z)-tetradecenoyl-CoA + acetyl-CoA  (mitochondria)
   Genes: HADHA and ACAA2 and HADHB
   Evidence: PMID 7923814, 9920399, 9568246

13. HMR_3258, EC 1.3.8.7, 1.3.8.8, 1.3.8.9, 1.3.99.-
   (7Z)-tetradecenoyl-CoA + FAD -> FADH2 + trans,cis-myristo-2,7-dienoyl-CoA  (mitochondria)
   Genes: ACADL or LOC102190925 or LOC102179380 or ACAD9 or ACADVL
   Evidence: PMID 1047780, 8973539, 11135616

14. HMR_3260, EC 4.2.1.17
   H2O + trans,cis-myristo-2,7-dienoyl-CoA -> cis-(3S)-hydroxytetradec-7-enoyl-CoA  (mitochondria)
   Genes: ECHS1 and EHHADH and HADHA
   Evidence: PMID 9568246, 7923814, 9920399, 10407780

15. HMR_3262, EC 1.1.1.35, 1.1.1.211
   cis-(3S)-hydroxytetradec-7-enoyl-CoA + NAD+ -> 3-oxomyrist-7-enoyl-CoA + H+ + NADH  (mitochondria)
   Genes: (ENSCHIG00000007828 or HADH) and HSD17B10 and HADHA
   Evidence: PMID 8319713, 11427448, 9920399, 7923814

16. HMR_3264, EC 2.3.1.16, 1.1.1.211
   3-oxomyrist-7-enoyl-CoA + CoA -> (5Z)-dodecenoyl-CoA + acetyl-CoA  (mitochondria)
   Genes: HADHA and ACAA2 and HADHB
   Evidence: PMID 9920399, 9568246, 7923814

17. HMR_3272, EC 5.3.3.8, 5.3.3.-
   (2E)-dodecenoyl-CoA <-> (5Z)-dodecenoyl-CoA  (mitochondria)
   Genes: ECI1 or ECI2 or ECH1
   Evidence: PMID 8486162

Genes: ACADL, LOC102190925, LOC102179380, ACAD9, ACADVL, ECHS1, EHHADH, HADHA, ENSCHIG00000007828, HADH, HSD17B10, ACAA2, HADHB, ECI1, ECI2, ECH1